Pathway: Vancomycin resistance - Gloeothece verrucosa
KEGG pathway cyj01502
Organism: Gloeothece verrucosa (Prokaryotes > Bacteria > Cyanobacteriota > Gloeothece)
Projected from a reference pathway through KEGG orthologs, so not all of it need apply to this organism.
Class: Human Diseases > Drug resistance: antimicrobial

Vancomycin (VCM) is a glycopeptide antibiotic agent that inhibits the synthesis of peptidolgycan in the production of bacterial cell walls. It is active in most Gram-positive bacteria and acts by binding to the D-Ala-D-Ala C-terminus of pentapeptide, thus blocking the addition of subunits to the peptidoglycan backbone. The resistance to VCM was first described among enterococci in the late 1980s in Europe. Subsequently, vancomycin-resistant enteococci (VRE) have been observed in many countries. The genes encoding resistance are carried on plasmids that can tranfer themselves from cell to cell and on tranponsons that can jump from plamids to the chromosome. Up to now, at least six resistance operon types are characterized, namely VanA, VanB, VanC, VanD, VanE and VanG. The VanA and VanB operons are detected on plasmids or in the chromosome, whereas the rest are found in the chromosome. In addition, Streptomyces, which is non-pathogenic, non-glycopeptide-producing actinomycete, also shows high-level resistance to VCM. In Streptomyces, novel genes (vanK and vanJ) are characterized with no counterparts found in the resistance clusters of pathogenic bacteria. The expression of vancomycin resistance pathway is induced by the VanS-VanR two component system, and D-Ala-D-Lac or D-Ala-D-Ser dipsipeptides are formed in place of D-Ala-D-Ala dipeptide. Thus, VCM cannot bind to pentadepsipeptide[D-Lac] or pentadepsipeptide[D-Ser]. The D-Ala-D-Lac variation shows high levels of resistance to VCM, especially in VanA type, wheras the D-Ala-D-Ser variation shows low levels of resistance. The modified pepidoglycan can interact with cross-linking enzymes (PBPs), thus cell wall is successfully formed.

Genes
- Cyan7822_3187: peptidase M15D vanX D-ala-D-ala dipeptidase [K08641; EC 3.4.13.22]
- Cyan7822_1355: D-alanine/D-alanine ligase [K01921; EC 6.3.2.4]
- Cyan7822_0264: alanine racemase [K01775; EC 5.1.1.1]
- Cyan7822_3389: UDP-N-acetylmuramoylalanyl-D-glutamyl-2,6-diaminopimelate/D-alanyl-D-alanyl ligase [K01929; EC 6.3.2.10]
- Cyan7822_3326: phospho-N-acetylmuramoyl-pentapeptide-transferase [K01000; EC 2.7.8.13]
- Cyan7822_5231: UDP-N-acetylglucosamine--N-acetylmuramyl-(pentapeptide) pyrophosphoryl-undecaprenol N-acetylglucosamine transferase [K02563; EC 2.4.1.227]
- Cyan7822_4202: peptidase M15B and M15C DD-carboxypeptidase VanY/endolysin [K07260; EC 3.4.17.14]
